Organism: Callithrix jacchus

Ligands in cell-cell communication lists:
IL22: listed by ConnectomeDB2025; inferred from the human pair; PMID 11481447

Receptor: IL22RA2